# Protein homeostasis > proteolysis > metallopeptidase activities > carboxypeptidase activities

Organism: Tarenaya hassleriana
Source: MapMan bin assignment (PLAZA 5.0)

Protein homeostasis > proteolysis > metallopeptidase activities > carboxypeptidase activities > M14-class carboxypeptidase (1):
- THA.LOC104813172

Protein homeostasis > proteolysis > metallopeptidase activities > carboxypeptidase activities > M14-class carboxypeptidase (SOL) (1):
THA.LOC104800090

Protein homeostasis > proteolysis > metallopeptidase activities > carboxypeptidase activities > M28-class carboxypeptidase (4):
THA.LOC104811076 THA.LOC104825265 THA.LOC104825512 THA.LOC104827301

Identifier: 19.4.5.7
Parent bin: Protein homeostasis > proteolysis > metallopeptidase activities
Child terms with annotated genes: Protein homeostasis > proteolysis > metallopeptidase activities > carboxypeptidase activities > M14-class carboxypeptidase (1); Protein homeostasis > proteolysis > metallopeptidase activities > carboxypeptidase activities > M14-class carboxypeptidase (SOL) (1); Protein homeostasis > proteolysis > metallopeptidase activities > carboxypeptidase activities > M28-class carboxypeptidase (4)
